Phosphatidylethanolamine biosynthesis in Luteimonas granuli

Class: Phospholipid metabolism. Proteins placed by automatic annotation (unreviewed entries).

Sub-pathway: phosphatidylethanolamine from CDP-diacylglycerol
Step 2 of 2: phosphatidylserine decarboxylase (EC 4.1.1.65). Genes: psd (FPZ22_12705, A0A518N6X2)
  a 1,2-diacyl-sn-glycero-3-phospho-L-serine + H(+) = a 1,2-diacyl-sn-glycero-3-phosphoethanolamine + CO2 [RHEA:20828]
